# RNA processing > RNA decay > exosome complex

Organism: Chondrus crispus
Source: MapMan bin assignment (Mercator4 X4, Ensembl Plants 39)

RNA processing > RNA decay > exosome complex > EXO9 core complex (8):
- CHC_T00002016001 (hypothetical protein)
- CHC_T00003458001 (hypothetical protein)
- CHC_T00005365001 (hypothetical protein)
- CHC_T00006283001 (hypothetical protein)
- CHC_T00008051001 (hypothetical protein)
- CHC_T00009354001 (exosome component 1 Csl1)
- CHC_T00010012001 (exosome component 6 Mtr3)
- CHC_T00010282001 (exosome component 9 Rrp45)

RNA processing > RNA decay > exosome complex > associated co-factors (5):
CHC_T00010115001 CHC_T00002327001 CHC_T00010189001 CHC_T00010067001 CHC_T00009099001

Identifier: 16.8.1
Parent bin: RNA processing > RNA decay
Child terms with annotated genes: RNA processing > RNA decay > exosome complex > EXO9 core complex (8); RNA processing > RNA decay > exosome complex > associated co-factors (5)
